Zpz_sc00034.1.g00380.1.am.mk targets
Zoysia pacifica, PlantRegMap

Genes with the motif in their promoter (480):
Zpz_sc01018.1.g00080.1.am.mk Zpz_sc03138.1.g00040.1.am.mk Zpz_sc00021.1.g00590.1.am.mk Zpz_sc02528.1.g00010.1.am.mk Zpz_sc01165.1.g00150.1.am.mk Zpz_sc04627.1.g00010.1.sm.mk Zpz_sc01176.1.g00100.1.am.mk Zpz_sc03244.1.g00070.1.am.mk Zpz_sc00266.1.g00390.1.am.mk Zpz_sc01812.1.g00080.1.sm.mk Zpz_sc04485.1.g00010.1.am.mk Zpz_sc01199.1.g00020.1.am.mk Zpz_sc02466.1.g00020.1.sm.mk Zpz_sc00015.1.g00060.1.sm.mkhc Zpz_sc00008.1.g00090.1.sm.mk Zpz_sc00006.1.g00260.1.am.mk Zpz_sc00926.1.g00160.1.sm.mkhc Zpz_sc00017.1.g00300.1.sm.mkhc Zpz_sc01437.1.g00070.1.am.mkhc Zpz_sc00077.1.g00370.1.sm.mkhc Zpz_sc01108.1.g00030.1.sm.mk Zpz_sc01504.1.g00150.1.am.mk Zpz_sc03681.1.g00030.1.am.mk Zpz_sc04311.1.g00070.1.sm.mkhc Zpz_sc03081.1.g00010.1.am.mk
Zpz_sc03683.1.g00010.1.sm.mkhc Zpz_sc00031.1.g01110.1.am.mk Zpz_sc00603.1.g00010.1.am.mk Zpz_sc01055.1.g00050.1.sm.mkhc Zpz_sc06147.1.g00010.1.sm.mk Zpz_sc03032.1.g00010.1.am.mk Zpz_sc03800.1.g00010.1.sm.mk Zpz_sc02586.1.g00030.1.am.mk Zpz_sc04054.1.g00020.1.am.mk Zpz_sc03780.1.g00050.1.am.mk Zpz_sc00240.1.g00330.1.am.mk Zpz_sc00001.1.g03430.1.am.mk Zpz_sc00069.1.g00590.1.sm.mk Zpz_sc02273.1.g00060.1.am.mk Zpz_sc02779.1.g00030.1.am.mk Zpz_sc00595.1.g00210.1.am.mk Zpz_sc03085.1.g00050.1.sm.mk Zpz_sc00790.1.g00080.1.am.mkhc Zpz_sc02580.1.g00030.1.sm.mk Zpz_sc00206.1.g00150.1.sm.mk Zpz_sc00068.1.g00020.1.am.mk Zpz_sc00366.1.g00260.1.am.mk Zpz_sc00072.1.g00300.1.am.mk Zpz_sc02584.1.g00080.1.am.mkhc Zpz_sc07845.1.g00010.1.am.mk
Zpz_sc00628.1.g00050.1.am.mk Zpz_sc00282.1.g00350.1.am.mk Zpz_sc03127.1.g00010.1.sm.mk Zpz_sc01915.1.g00060.1.am.mk Zpz_sc00319.1.g00090.1.am.mk Zpz_sc01808.1.g00110.1.sm.mkhc Zpz_sc00869.1.g00040.1.sm.mk Zpz_sc03554.1.g00020.1.am.mk Zpz_sc04161.1.g00030.1.sm.mk Zpz_sc02745.1.g00020.1.sm.mk Zpz_sc01067.1.g00190.1.am.mk Zpz_sc00748.1.g00100.1.am.mk Zpz_sc00734.1.g00040.1.sm.mk Zpz_sc02141.1.g00110.1.am.mk Zpz_sc01026.1.g00210.1.sm.mkhc Zpz_sc02304.1.g00070.1.sm.mk Zpz_sc02073.1.g00030.1.am.mk Zpz_sc07273.1.g00010.1.am.mk Zpz_sc00283.1.g00250.1.am.mk Zpz_sc00222.1.g00030.1.am.mk Zpz_sc02692.1.g00080.1.am.mk Zpz_sc03236.1.g00010.1.sm.mk Zpz_sc00195.1.g00230.1.am.mk Zpz_sc00169.1.g00540.1.am.mkhc Zpz_sc01179.1.g00100.1.sm.mkhc
Zpz_sc01192.1.g00110.1.am.mk Zpz_sc00073.1.g00050.1.sm.mkhc Zpz_sc01304.1.g00130.1.am.mk Zpz_sc00611.1.g00050.1.am.mk Zpz_sc00018.1.g00550.1.am.mk Zpz_sc08802.1.g00010.1.sm.mk Zpz_sc00104.1.g00560.1.am.mk Zpz_sc01167.1.g00120.1.am.mk Zpz_sc00124.1.g00250.1.sm.mkhc Zpz_sc02784.1.g00010.1.am.mk Zpz_sc00614.1.g00310.1.sm.mk Zpz_sc00628.1.g00040.1.am.mk Zpz_sc00724.1.g00090.1.sm.mkhc Zpz_sc02781.1.g00020.1.am.mk Zpz_sc05005.1.g00020.1.am.mk Zpz_sc02660.1.g00010.1.am.mk Zpz_sc00068.1.g00060.1.am.mk Zpz_sc06563.1.g00010.1.am.mk Zpz_sc02932.1.g00100.1.sm.mk Zpz_sc00535.1.g00390.1.am.mk Zpz_sc01138.1.g00120.1.am.mk Zpz_sc00527.1.g00170.1.sm.mkhc Zpz_sc00149.1.g00380.1.sm.mk Zpz_sc00014.1.g00140.1.am.mk Zpz_sc00003.1.g00830.1.sm.mk
Zpz_sc00008.1.g01370.1.am.mk Zpz_sc00584.1.g00050.1.sm.mkhc Zpz_sc01192.1.g00120.1.sm.mk Zpz_sc02357.1.g00080.1.sm.mkhc Zpz_sc00070.1.g00220.1.sm.mk Zpz_sc07351.1.g00010.1.sm.mk Zpz_sc00890.1.g00160.1.am.mk Zpz_sc00536.1.g00300.1.am.mk Zpz_sc00347.1.g00260.1.am.mk Zpz_sc01278.1.g00010.1.am.mkhc Zpz_sc01170.1.g00050.1.am.mk Zpz_sc07596.1.g00010.1.am.mk Zpz_sc00982.1.g00080.1.sm.mk Zpz_sc02084.1.g00010.1.am.mk Zpz_sc01445.1.g00160.1.am.mk Zpz_sc00023.1.g00310.1.sm.mk Zpz_sc04330.1.g00050.1.am.mk Zpz_sc00015.1.g00270.1.am.mk Zpz_sc02863.1.g00110.1.am.mk Zpz_sc00008.1.g00080.1.am.mkhc Zpz_sc00535.1.g00400.1.sm.mkhc Zpz_sc02130.1.g00020.1.sm.mk Zpz_sc00433.1.g00210.1.am.mk Zpz_sc01731.1.g00030.1.am.mk Zpz_sc01497.1.g00060.1.am.mk
Zpz_sc00530.1.g00260.1.sm.mk Zpz_sc02796.1.g00040.1.sm.mk Zpz_sc00158.1.g00040.1.sm.mk Zpz_sc00218.1.g00020.1.sm.mkhc Zpz_sc03032.1.g00020.1.am.mk Zpz_sc02529.1.g00020.1.am.mk Zpz_sc04690.1.g00020.1.am.mk Zpz_sc03505.1.g00010.1.am.mk Zpz_sc00147.1.g00230.1.am.mk Zpz_sc00592.1.g00080.1.sm.mkhc Zpz_sc00657.1.g00250.1.es.mkhc Zpz_sc00604.1.g00100.1.am.mk Zpz_sc02257.1.g00070.1.am.mk Zpz_sc02653.1.g00010.1.sm.mkhc Zpz_sc00113.1.g00150.1.es.mkhc Zpz_sc00666.1.g00110.1.am.mk Zpz_sc04277.1.g00010.1.am.mkhc Zpz_sc00209.1.g00410.1.sm.mk Zpz_sc01760.1.g00120.1.am.mk Zpz_sc06729.1.g00010.1.am.mk Zpz_sc00812.1.g00270.1.sm.mkhc Zpz_sc00657.1.g00310.1.am.mk Zpz_sc05801.1.g00020.1.sm.mk Zpz_sc00049.1.g00060.1.am.mk Zpz_sc02015.1.g00050.1.sm.mk
Zpz_sc03225.1.g00030.1.am.mk Zpz_sc00188.1.g00100.1.am.mk Zpz_sc00646.1.g00150.1.sm.mkhc Zpz_sc00718.1.g00090.1.am.mk Zpz_sc02196.1.g00020.1.am.mk Zpz_sc00950.1.g00210.1.sm.mk Zpz_sc05317.1.g00010.1.am.mk Zpz_sc00344.1.g00120.1.am.mk Zpz_sc01118.1.g00140.1.sm.mk Zpz_sc01547.1.g00050.1.sm.mk Zpz_sc00255.1.g00030.1.sm.mkhc Zpz_sc01271.1.g00220.1.sm.mk Zpz_sc01563.1.g00080.1.sm.mkhc Zpz_sc01199.1.g00030.1.am.mk Zpz_sc00058.1.g00300.1.sm.mk Zpz_sc01234.1.g00010.1.sm.mkhc Zpz_sc03292.1.g00030.1.es.mkhc Zpz_sc04650.1.g00030.1.am.mk Zpz_sc05731.1.g00010.1.am.mk Zpz_sc00038.1.g00110.1.am.mk Zpz_sc00289.1.g00130.1.am.mk Zpz_sc00308.1.g00180.1.sm.mk Zpz_sc00855.1.g00080.1.sm.mkhc Zpz_sc01271.1.g00230.1.am.mk Zpz_sc03187.1.g00030.1.am.mk
Zpz_sc00032.1.g00670.1.am.mk Zpz_sc00091.1.g00260.1.sm.mk Zpz_sc00659.1.g00090.1.am.mk Zpz_sc03522.1.g00010.1.sm.mk Zpz_sc00271.1.g00030.1.sm.mk Zpz_sc01383.1.g00070.1.am.mk Zpz_sc03250.1.g00010.1.sm.mk Zpz_sc00359.1.g00020.1.am.mk Zpz_sc04118.1.g00010.1.sm.mk Zpz_sc00046.1.g00280.1.sm.mkhc Zpz_sc00222.1.g00020.1.am.mk Zpz_sc00027.1.g00340.1.sm.mkhc Zpz_sc00556.1.g00100.1.am.mk Zpz_sc02743.1.g00040.1.sm.mkhc Zpz_sc00759.1.g00070.1.am.mk Zpz_sc00039.1.g00130.1.am.mk Zpz_sc04554.1.g00020.1.sm.mk Zpz_sc00711.1.g00010.1.am.mk Zpz_sc01315.1.g00030.1.am.mk Zpz_sc01352.1.g00170.1.am.mk Zpz_sc00004.1.g01600.1.sm.mk Zpz_sc00659.1.g00080.1.sm.mk Zpz_sc02366.1.g00030.1.am.mk Zpz_sc02016.1.g00050.1.am.mk Zpz_sc04191.1.g00060.1.am.mk
Zpz_sc01614.1.g00140.1.am.mk Zpz_sc00366.1.g00110.1.sm.mkhc Zpz_sc03728.1.g00040.1.am.mk Zpz_sc01056.1.g00160.1.sm.mkhc Zpz_sc00484.1.g00070.1.sm.mk Zpz_sc00962.1.g00070.1.am.mk Zpz_sc02970.1.g00030.1.am.mk Zpz_sc00114.1.g00170.1.sm.mkhc Zpz_sc00027.1.g00150.1.am.mk Zpz_sc01590.1.g00030.1.am.mkhc Zpz_sc00491.1.g00060.1.sm.mkhc Zpz_sc00034.1.g00400.1.sm.mkhc Zpz_sc00380.1.g00050.1.am.mkhc Zpz_sc00463.1.g00190.1.am.mk Zpz_sc01587.1.g00020.1.am.mk Zpz_sc00745.1.g00210.1.am.mk Zpz_sc02444.1.g00020.1.sm.mkhc Zpz_sc01486.1.g00060.1.am.mk Zpz_sc02104.1.g00010.1.am.mk Zpz_sc01266.1.g00140.1.am.mk Zpz_sc01293.1.g00080.1.sm.mkhc Zpz_sc00923.1.g00210.1.sm.mkhc Zpz_sc01064.1.g00170.1.am.mk Zpz_sc00302.1.g00010.1.am.mk Zpz_sc02326.1.g00080.1.am.mkhc
Zpz_sc00921.1.g00050.1.am.mk Zpz_sc00132.1.g00080.1.am.mk Zpz_sc01753.1.g00070.1.sm.mk Zpz_sc00483.1.g00410.1.sm.mkhc Zpz_sc01936.1.g00020.1.sm.mk Zpz_sc00027.1.g01090.1.sm.mkhc Zpz_sc03840.1.g00050.1.am.mk Zpz_sc00726.1.g00010.1.am.mk Zpz_sc00146.1.g00390.1.am.mk Zpz_sc00154.1.g00200.1.sm.mkhc Zpz_sc01668.1.g00080.1.am.mkhc Zpz_sc02381.1.g00020.1.sm.mk Zpz_sc00743.1.g00070.1.am.mk Zpz_sc00007.1.g01050.1.am.mk Zpz_sc00472.1.g00260.1.am.mk Zpz_sc00863.1.g00120.1.am.mk Zpz_sc00288.1.g00170.1.sm.mk Zpz_sc02597.1.g00020.1.am.mk Zpz_sc01193.1.g00020.1.am.mk Zpz_sc01856.1.g00050.1.am.mk Zpz_sc01573.1.g00060.1.am.mk Zpz_sc02151.1.g00020.1.am.mk Zpz_sc00639.1.g00140.1.sm.mk Zpz_sc00007.1.g01060.1.sm.mkhc Zpz_sc00646.1.g00160.1.sm.mk
Zpz_sc01996.1.g00020.1.am.mk Zpz_sc00026.1.g01040.1.sm.mk Zpz_sc02443.1.g00040.1.am.mk Zpz_sc00004.1.g00310.1.sm.mk Zpz_sc02456.1.g00030.1.sm.mkhc Zpz_sc00515.1.g00050.1.am.mk Zpz_sc00786.1.g00060.1.sm.mk Zpz_sc00058.1.g00600.1.am.mk Zpz_sc00071.1.g00210.1.sm.mk Zpz_sc03900.1.g00010.1.am.mk Zpz_sc07504.1.g00010.1.sm.mk Zpz_sc00543.1.g00310.1.am.mkhc Zpz_sc00845.1.g00210.1.am.mk Zpz_sc00265.1.g00100.1.sm.mk Zpz_sc03860.1.g00010.1.am.mk Zpz_sc00001.1.g01530.1.am.mk Zpz_sc00613.1.g00050.1.sm.mk Zpz_sc00944.1.g00070.1.sm.mk Zpz_sc02073.1.g00040.1.am.mk Zpz_sc00053.1.g00520.1.am.mk Zpz_sc01640.1.g00020.1.es.mkhc Zpz_sc01960.1.g00050.1.sm.mk Zpz_sc01425.1.g00230.1.sm.mkhc Zpz_sc00605.1.g00080.1.am.mk Zpz_sc01504.1.g00140.1.am.mk
Zpz_sc00911.1.g00070.1.am.mk Zpz_sc02304.1.g00050.1.sm.mk Zpz_sc00547.1.g00160.1.am.mk Zpz_sc00058.1.g00290.1.sm.mk Zpz_sc00306.1.g00120.1.am.mk Zpz_sc04375.1.g00020.1.sm.mk Zpz_sc00803.1.g00090.1.am.mkhc Zpz_sc02044.1.g00040.1.am.mk Zpz_sc03437.1.g00030.1.am.mk Zpz_sc03675.1.g00010.1.am.mk Zpz_sc00137.1.g00120.1.sm.mk Zpz_sc03149.1.g00030.1.sm.mk Zpz_sc00108.1.g00450.1.am.mk Zpz_sc04204.1.g00020.1.am.mk Zpz_sc00315.1.g00160.1.sm.mk Zpz_sc00231.1.g00150.1.am.mk Zpz_sc00406.1.g00090.1.sm.mk Zpz_sc00472.1.g00290.1.sm.mkhc Zpz_sc05586.1.g00010.1.sm.mkhc Zpz_sc00007.1.g01380.1.sm.mk Zpz_sc01180.1.g00010.1.am.mk Zpz_sc00483.1.g00170.1.am.mkhc Zpz_sc00314.1.g00100.1.sm.mkhc Zpz_sc00435.1.g00380.1.sm.mkhc Zpz_sc00067.1.g00030.1.sm.mk
Zpz_sc04837.1.g00010.1.am.mk Zpz_sc05731.1.g00020.1.am.mk Zpz_sc00989.1.g00110.1.am.mk Zpz_sc00039.1.g00170.1.sm.mk Zpz_sc06210.1.g00010.1.am.mk Zpz_sc00058.1.g00800.1.am.mkhc Zpz_sc00084.1.g00200.1.am.mk Zpz_sc03658.1.g00020.1.am.mk Zpz_sc04837.1.g00020.1.am.mk Zpz_sc01249.1.g00110.1.sm.mkhc Zpz_sc00767.1.g00170.1.am.mk Zpz_sc00172.1.g00270.1.am.mk Zpz_sc04023.1.g00010.1.am.mk Zpz_sc04681.1.g00030.1.am.mk Zpz_sc04399.1.g00020.1.sm.mkhc Zpz_sc01540.1.g00080.1.am.mk Zpz_sc00647.1.g00180.1.sm.mk Zpz_sc02553.1.g00010.1.sm.mkhc Zpz_sc03152.1.g00060.1.am.mk Zpz_sc04796.1.g00050.1.am.mk Zpz_sc00676.1.g00120.1.am.mk Zpz_sc00442.1.g00120.1.am.mk Zpz_sc00124.1.g00030.1.sm.mkhc Zpz_sc03230.1.g00080.1.am.mk Zpz_sc00029.1.g00290.1.sm.mk
Zpz_sc00851.1.g00010.1.sm.mk Zpz_sc04625.1.g00020.1.sm.mkhc Zpz_sc00017.1.g00430.1.am.mk Zpz_sc00644.1.g00210.1.am.mk Zpz_sc05410.1.g00020.1.am.mk Zpz_sc02440.1.g00010.1.sm.mk Zpz_sc00271.1.g00180.1.am.mk Zpz_sc00632.1.g00030.1.sm.mk Zpz_sc02019.1.g00050.1.sm.mk Zpz_sc00069.1.g00730.1.am.mk Zpz_sc00161.1.g00090.1.sm.mk Zpz_sc00031.1.g00250.1.sm.mk Zpz_sc02429.1.g00010.1.sm.mkhc Zpz_sc02581.1.g00010.1.am.mk Zpz_sc05972.1.g00010.1.am.mk Zpz_sc05514.1.g00030.1.am.mk Zpz_sc01707.1.g00230.1.sm.mk Zpz_sc01228.1.g00150.1.am.mk Zpz_sc00293.1.g00120.1.sm.mk Zpz_sc01253.1.g00110.1.sm.mkhc Zpz_sc00108.1.g00480.1.am.mk Zpz_sc03172.1.g00030.1.sm.mk Zpz_sc00523.1.g00080.1.sm.mkhc Zpz_sc03621.1.g00020.1.sm.mk Zpz_sc01938.1.g00110.1.sm.mk
Zpz_sc00804.1.g00160.1.am.mk Zpz_sc00670.1.g00120.1.am.mk Zpz_sc00724.1.g00100.1.am.mk Zpz_sc00010.1.g00440.1.sm.mkhc Zpz_sc02592.1.g00040.1.sm.mkhc Zpz_sc00169.1.g00420.1.am.mkhc Zpz_sc00327.1.g00100.1.am.mk Zpz_sc01777.1.g00020.1.am.mk Zpz_sc00356.1.g00140.1.am.mk Zpz_sc01265.1.g00070.1.sm.mk Zpz_sc01182.1.g00030.1.am.mk Zpz_sc00296.1.g00010.1.am.mk Zpz_sc00645.1.g00060.1.am.mk Zpz_sc00034.1.g00220.1.sm.mkhc Zpz_sc01067.1.g00200.1.am.mk Zpz_sc01556.1.g00090.1.sm.mkhc Zpz_sc01012.1.g00080.1.sm.mk Zpz_sc05088.1.g00020.1.am.mk Zpz_sc01211.1.g00210.1.sm.mk Zpz_sc03185.1.g00070.1.am.mk Zpz_sc02869.1.g00050.1.am.mk Zpz_sc02459.1.g00050.1.am.mk Zpz_sc02010.1.g00050.1.sm.mkhc Zpz_sc00307.1.g00190.1.am.mk Zpz_sc00787.1.g00230.1.am.mk
Zpz_sc02601.1.g00040.1.am.mk Zpz_sc00050.1.g00940.1.am.mk Zpz_sc00332.1.g00210.1.sm.mk Zpz_sc00797.1.g00220.1.sm.mk Zpz_sc00698.1.g00020.1.am.mk Zpz_sc00804.1.g00150.1.am.mk Zpz_sc00645.1.g00050.1.sm.mkhc Zpz_sc01045.1.g00180.1.am.mk Zpz_sc04269.1.g00010.1.am.mk Zpz_sc01087.1.g00050.1.sm.mkhc Zpz_sc03841.1.g00050.1.am.mk Zpz_sc03577.1.g00060.1.am.mk Zpz_sc00798.1.g00170.1.am.mk Zpz_sc01662.1.g00210.1.am.mk Zpz_sc02796.1.g00060.1.sm.mk Zpz_sc02826.1.g00020.1.sm.mkhc Zpz_sc04173.1.g00030.1.am.mk Zpz_sc04390.1.g00010.1.am.mk Zpz_sc00346.1.g00240.1.am.mk Zpz_sc03675.1.g00020.1.am.mk Zpz_sc01377.1.g00060.1.am.mk Zpz_sc02436.1.g00010.1.am.mk Zpz_sc00291.1.g00310.1.am.mkhc Zpz_sc02489.1.g00100.1.am.mk Zpz_sc00295.1.g00140.1.am.mk
Zpz_sc03095.1.g00030.1.am.mk Zpz_sc00101.1.g00180.1.am.mk Zpz_sc00933.1.g00080.1.sm.mk Zpz_sc01142.1.g00040.1.sm.mkhc Zpz_sc00900.1.g00170.1.am.mk Zpz_sc02823.1.g00020.1.sm.mk Zpz_sc01926.1.g00080.1.am.mk Zpz_sc03810.1.g00020.1.sm.mkhc Zpz_sc00752.1.g00020.1.sm.mk Zpz_sc05175.1.g00010.1.sm.mk Zpz_sc00242.1.g00160.1.sm.mk Zpz_sc00381.1.g00010.1.sm.mk Zpz_sc01237.1.g00070.1.am.mk Zpz_sc05811.1.g00020.1.am.mk Zpz_sc01113.1.g00130.1.am.mk Zpz_sc00356.1.g00170.1.sm.mk Zpz_sc02174.1.g00070.1.am.mk Zpz_sc00121.1.g00460.1.am.mk Zpz_sc00103.1.g00520.1.am.mk Zpz_sc02138.1.g00080.1.sm.mk Zpz_sc00072.1.g00310.1.am.mk Zpz_sc03140.1.g00060.1.sm.mk Zpz_sc02967.1.g00040.1.sm.mk Zpz_sc00410.1.g00150.1.sm.mk Zpz_sc00873.1.g00110.1.am.mk
Zpz_sc00356.1.g00160.1.es.mkhc Zpz_sc00930.1.g00200.1.am.mk Zpz_sc00251.1.g00280.1.sm.mk Zpz_sc00263.1.g00080.1.es.mkhc Zpz_sc00053.1.g00510.1.sm.mk Zpz_sc00243.1.g00500.1.am.mk Zpz_sc00591.1.g00210.1.sm.mkhc Zpz_sc02010.1.g00040.1.am.mk Zpz_sc00164.1.g00570.1.am.mk Zpz_sc03644.1.g00060.1.am.mk Zpz_sc03233.1.g00010.1.am.mk Zpz_sc00485.1.g00200.1.am.mk Zpz_sc00273.1.g00250.1.am.mk Zpz_sc01217.1.g00060.1.am.mk Zpz_sc00103.1.g00510.1.am.mk Zpz_sc04713.1.g00030.1.am.mk Zpz_sc00988.1.g00130.1.sm.mk Zpz_sc00166.1.g00440.1.am.mk Zpz_sc00229.1.g00140.1.am.mk Zpz_sc01145.1.g00250.1.am.mk Zpz_sc01532.1.g00030.1.sm.mk Zpz_sc00787.1.g00140.1.am.mk Zpz_sc00026.1.g00740.1.am.mk Zpz_sc01502.1.g00100.1.am.mk Zpz_sc02021.1.g00030.1.sm.mk
Zpz_sc02932.1.g00090.1.sm.mkhc Zpz_sc01555.1.g00160.1.am.mk Zpz_sc03178.1.g00030.1.am.mkhc Zpz_sc01840.1.g00020.1.am.mk Zpz_sc04428.1.g00030.1.sm.mk Zpz_sc00478.1.g00050.1.am.mkhc Zpz_sc02048.1.g00010.1.sm.mkhc Zpz_sc00169.1.g00460.1.sm.mk Zpz_sc00809.1.g00060.1.sm.mkhc Zpz_sc00001.1.g00430.1.am.mk Zpz_sc05843.1.g00010.1.am.mk Zpz_sc00437.1.g00190.1.am.mk Zpz_sc00423.1.g00230.1.sm.mk Zpz_sc00861.1.g00220.1.am.mkhc Zpz_sc00443.1.g00230.1.sm.mkhc Zpz_sc00724.1.g00060.1.am.mk Zpz_sc03323.1.g00020.1.am.mk Zpz_sc02494.1.g00030.1.am.mk Zpz_sc00030.1.g01010.1.am.mk Zpz_sc01112.1.g00110.1.sm.mkhc Zpz_sc00717.1.g00060.1.sm.mkhc Zpz_sc00791.1.g00040.1.es.mkhc Zpz_sc01297.1.g00160.1.am.mk Zpz_sc02529.1.g00030.1.am.mk Zpz_sc00226.1.g00030.1.am.mk
Zpz_sc02557.1.g00020.1.sm.mkhc Zpz_sc00812.1.g00210.1.am.mk Zpz_sc01253.1.g00090.1.sm.mk Zpz_sc00159.1.g00030.1.am.mk Zpz_sc00399.1.g00190.1.am.mk
